A KEGG organism pathway
Organism: Vibrio splendidus (Prokaryotes > Bacteria > other Gammaproteobacteria > Vibrio)
Genes are placed on KEGG's reference pathway by orthology. The organism may not use every step.

Reaction sequence 1 (genes listed for only part of it):
1) Triacylglycerol => 1,2-Diacyl-sn-glycerol. Triacylglycerol + H2O <=> 1,2-Diacyl-sn-glycerol + Fatty acid (R02250, EC 3.1.1.3). Catalysed by triacylglycerol lipase: LTQ54_23405.
2) 1,2-Diacyl-sn-glycerol => 1-Acylglycerol. 1,2-Diacyl-sn-glycerol + H2O <=> 1-Acylglycerol + Fatty acid (R02687, EC 3.1.1.3). Catalysed by triacylglycerol lipase: LTQ54_23405.
3) 1-Acylglycerol => Glycerol. Reaction R01351. No gene is listed for this step.

Further reactions:
sn-Glycerol 3-phosphate => 1-Acyl-sn-glycerol 3-phosphate. sn-Glycerol 3-phosphate + Acyl-CoA <=> 1-Acyl-sn-glycerol 3-phosphate + CoA (R00851, EC 2.3.1.15). Catalysed by glycerol-3-phosphate O-acyltransferase: plsB (LTQ54_09385).
1-Acyl-sn-glycerol 3-phosphate => Phosphatidate. Phosphatidate + CoA <=> 1-Acyl-sn-glycerol 3-phosphate + Acyl-CoA (R02241, EC 2.3.1.51). Catalysed by 1-acyl-sn-glycerol-3-phosphate acyltransferase: LTQ54_05605, LTQ54_10685.
Glycerol => sn-Glycerol 3-phosphate. ATP + Glycerol <=> ADP + sn-Glycerol 3-phosphate (R00847, EC 2.7.1.30). Catalysed by glycerol kinase: glpK (LTQ54_23855).
Acyl phosphate + sn-Glycerol 3-phosphate => 1-Acyl-sn-glycerol 3-phosphate. Acyl phosphate + sn-Glycerol 3-phosphate <=> 1-Acyl-sn-glycerol 3-phosphate + Orthophosphate (R12241, EC 2.3.1.275). Catalysed by acyl phosphate:glycerol-3-phosphate acyltransferase: plsY (LTQ54_06695).
1,2-Diacyl-sn-glycerol => Phosphatidate. ATP + 1,2-Diacyl-sn-glycerol <=> ADP + Phosphatidate (R02240, EC 2.7.1.107). Catalysed by diacylglycerol kinase (ATP): LTQ54_07900, LTQ54_09390.
Digalactosyl-diacylglycerol => 1,2-Diacyl-3-beta-D-galactosyl-sn-glycerol. Digalactosyl-diacylglycerol + H2O <=> 1,2-Diacyl-3-beta-D-galactosyl-sn-glycerol + D-Galactose (R04470, EC 3.2.1.22). Catalysed by alpha-galactosidase: LTQ54_12070.
D-Glycerate => 2-Phospho-D-glycerate. D-Glycerate + ATP <=> 2-Phospho-D-glycerate + ADP (R08572, EC 2.7.1.165). Catalysed by glycerate 2-kinase: LTQ54_20160, LTQ54_23680; glycerate 2-kinase: LTQ54_17695.
Acyl-[acyl-carrier protein] => Acyl phosphate. Acyl-[acyl-carrier protein] + Orthophosphate <=> Acyl phosphate + Acyl-carrier protein (R12240, EC 2.3.1.274). Catalysed by phosphate acyltransferase: plsX (LTQ54_13865).

The pathway described above: Glycerolipid metabolism - Vibrio splendidus
KEGG pathway vsl00561
Class: Metabolism > Lipid metabolism
